# Lipid metabolism > lipid degradation > fatty acid degradation > glyoxylate cycle > malate synthase

Organism: Tripterygium wilfordii
Source: MapMan bin assignment (PLAZA 5.0)

Genes assigned to this bin (1):
- TWI39G0550

Identifier: 5.7.3.6.4
Parent bin: Lipid metabolism > lipid degradation > fatty acid degradation > glyoxylate cycle
